Organism: Flavobacterium sandaracinum. Proteins placed by automatic annotation (unreviewed entries).

Sub-pathway: FMN from riboflavin (ATP route)
Step 1 of 1: riboflavin kinase (EC 2.7.1.26); FAD synthase (EC 2.7.7.2). Genes: E0F91_05125 (A0A4R5CYS6)
  riboflavin + ATP = FMN + ADP + H(+) [RHEA:14357]
  FMN + ATP + H(+) = FAD + diphosphate [RHEA:17237]

Pathway: FMN biosynthesis (cofactor biosynthesis) in Flavobacterium sandaracinum.
